Ectoine biosynthesis in Roseovarius pacificus

Class: Amine and polyamine biosynthesis. Proteins placed by automatic annotation (unreviewed entries).

Sub-pathway: L-ectoine from L-aspartate 4-semialdehyde
Step 1 of 3: diaminobutyrate--2-oxoglutarate transaminase (EC 2.6.1.76). Genes: SAMN05444398_11021 (A0A1M7G6Z2)
  L-2,4-diaminobutanoate + 2-oxoglutarate = L-aspartate 4-semialdehyde + L-glutamate [RHEA:11160]
Step 2 of 3: diaminobutyrate acetyltransferase (EC 2.3.1.178). Genes: ectA (SAMN05444398_11022, A0A1M7G6C9)
  L-2,4-diaminobutanoate + acetyl-CoA = (2S)-4-acetamido-2-aminobutanoate + CoA + H(+) [RHEA:16901]
Step 3 of 3: ectoine synthase (EC 4.2.1.108). Genes: ectC (SAMN05444398_11020, A0A1M7G5E8)
  (2S)-4-acetamido-2-aminobutanoate = L-ectoine + H2O [RHEA:17281]
